UMP biosynthesis via de novo pathway in Agrococcus pavilionensis RW1

Class: Pyrimidine metabolism. Proteins placed by automatic annotation (unreviewed entries).

Sub-pathway: (S)-dihydroorotate from bicarbonate
Step 1 of 3: carbamoyl-phosphate synthase (glutamine-hydrolyzing) (EC 6.3.5.5); glutaminase (EC 3.5.1.2). Genes: carA (L332_14200, U1MUE9)
  hydrogencarbonate + L-glutamine + 2 ATP + H2O = carbamoyl phosphate + L-glutamate + 2 ADP + phosphate + 2 H(+) [RHEA:18633]
  L-glutamine + H2O = L-glutamate + NH4(+) [RHEA:15889]
Step 1 of 3: carbamoyl-phosphate synthase (glutamine-hydrolyzing) (EC 6.3.5.5); carbamoyl-phosphate synthase (ammonia) (EC 6.3.4.16). Genes: carB (L332_14195, U1MYG7)
  hydrogencarbonate + L-glutamine + 2 ATP + H2O = carbamoyl phosphate + L-glutamate + 2 ADP + phosphate + 2 H(+) [RHEA:18633]
  hydrogencarbonate + NH4(+) + 2 ATP = carbamoyl phosphate + 2 ADP + phosphate + 2 H(+) [RHEA:18029]
Step 2 of 3: aspartate carbamoyltransferase (EC 2.1.3.2). Genes: pyrB (L332_14215, U1LSR8)
  carbamoyl phosphate + L-aspartate = N-carbamoyl-L-aspartate + phosphate + H(+) [RHEA:20013]
Step 3 of 3: dihydroorotase (EC 3.5.2.3). Genes: pyrC (L332_14210, U1LEA6)
  (S)-dihydroorotate + H2O = N-carbamoyl-L-aspartate + H(+) [RHEA:24296]

Sub-pathway: orotate from (S)-dihydroorotate (quinone route)
Step 1 of 1: dihydroorotate dehydrogenase (quinone) (EC 1.3.5.2). Genes: pyrD (L332_01720, U1L8C3)
  (S)-dihydroorotate + a quinone = orotate + a quinol [RHEA:30187]

Sub-pathway: UMP from orotate
Step 1 of 2: orotate phosphoribosyltransferase (EC 2.4.2.10). Genes: pyrE (L332_08360, U1MR99)
  orotidine 5'-phosphate + diphosphate = orotate + 5-phospho-alpha-D-ribose 1-diphosphate [RHEA:10380]
Step 2 of 2: orotidine-5'-phosphate decarboxylase (EC 4.1.1.23). Genes: L332_14190 (U1LSR3)
  orotidine 5'-phosphate + H(+) = UMP + CO2 [RHEA:11596]
